# Non-homologous end-joining - Bordetella sp. H567
KEGG pathway boh03450
Organism: Bordetella sp. H567 (Prokaryotes > Bacteria > Betaproteobacteria > Bordetella)
Projected from a reference pathway through KEGG orthologs, so not all of it need apply to this organism.
Class: Genetic Information Processing > Replication and repair

Nonhomologous end joining (NHEJ) eliminates DNA double-strand breaks (DSBs) by direct ligation. NHEJ involves binding of the KU heterodimer to double-stranded DNA ends, recruitment of DNA-PKcs (MRX complex in yeast), processing of ends, and recruitment of the DNA ligase IV (LIG4)-XRCC4 complex, which brings about ligation. A recent study shows that bacteria accomplish NHEJ using just two proteins (Ku and DNA ligase), whereas eukaryotes require many factors. NHEJ repairs DSBs at all stages of the cell cycle, bringing about the ligation of two DNA DSBs without the need for sequence homology, and so is error-prone.

## Genes
* AKI39_06675: DNA-binding protein [K10979]
* ligD (AKI39_06670): ATP-dependent DNA ligase [K01971; EC 6.5.1.1]
